# Exopolysaccharide biosynthesis - Mariprofundus ferrinatatus
KEGG pathway mfn00543
Organism: Mariprofundus ferrinatatus (Prokaryotes > Bacteria > other Pseudomonadota > Mariprofundus)
Projected from a reference pathway through KEGG orthologs, so not all of it need apply to this organism.
Class: Metabolism > Glycan biosynthesis and metabolism

Extracellular polysaccharides or exopolysaccharides (EPS) are diverse macromolecules synthesized by microorganisms and secreted into the surrounding environment. Major parts of biofilms for bacterial communities are formed by exopolysaccharides, such as colonic acid, alginate, Psl polysaccharide, poly-N-acetyl-glucosamine and vibrio polysaccharide. Other examples of EPSs include amylovoran and stewartan in plant-pathogenic bacteria, as well as industrially used xanthan.

Genes:
* Ga0123462_1118: UDP-GlcNAc:undecaprenyl-phosphate GlcNAc-1-phosphate transferase [K02851; EC 2.7.8.33, 2.7.8.35]
* Ga0123462_0295: serine O-acetyltransferase [K00640; EC 2.3.1.30]
